# Coenzyme metabolism > molybdenum cofactor biosynthesis > precursor Z biosynthesis

Organism: Carica papaya
Source: MapMan bin assignment (PLAZA 5.0)

Coenzyme metabolism > molybdenum cofactor biosynthesis > precursor Z biosynthesis > cyclic pyranopterin monophosphate synthase (CNX2) (1):
- Cpa.g.sc189.4

Coenzyme metabolism > molybdenum cofactor biosynthesis > precursor Z biosynthesis > accessory protein (CNX3) (1):
- Cpa.g.sc46.111

Identifier: 7.1.1
Parent bin: Coenzyme metabolism > molybdenum cofactor biosynthesis
Child terms with annotated genes: Coenzyme metabolism > molybdenum cofactor biosynthesis > precursor Z biosynthesis > cyclic pyranopterin monophosphate synthase (CNX2) (1); Coenzyme metabolism > molybdenum cofactor biosynthesis > precursor Z biosynthesis > accessory protein (CNX3) (1)
